L-citrulline degradation

Organism: Oryza meridionalis
Source: OmeridionalisCyc enzyme list, placed on PMN pathways by enzyme name (computationally predicted pathway/genome database)

Reaction steps:
1. H+ + L-citrulline + phosphate <=> L-ornithine + carbamoyl phosphate (EC 2.1.3.3; ORNCARBAMTRANSFER-RXN)
   enzyme: ornithine carbamoyltransferase, encoded by OMERI02G28290
2. carbamoyl phosphate + ADP <=> carbamate + ATP (EC 2.7.2; RXN-14196)
   enzyme: carbamate kinase, encoded by OMERI02G28530, OMERI10G12760
3. carbamate + 2 H+ => CO2 + ammonium (EC 4.2.1.104; RXN0-5222; spontaneous)

Genes (3): OMERI02G28290, OMERI02G28530, OMERI10G12760

Identifier: CITRULLINE-DEG-PWY
Pathway class: Other Amino Acid Degradation
Evidence in the reference record: computational

Summary (from the reference record of this pathway):
General background: The citrulline degradation pathway is widely distributed among prokaryotic organisms but occurs also in eukaryotic organisms, often associated with the degradation of arginine into citrulline (e.g. arginine degradation VI (arginase 2 pathway)). About the pathway: The enzymes of this pathway, as well as arginine deiminase, have also been found in Arabidopsis thaliana, and it was shown that Arabidopsis chloroplasts can metabolize arginine and citrulline all the way to CO2. However, since Arabidopsis rarely encounters exogenous citrulline, it is thought that in this organism the pathway may serve as a means for extracting nitrogen from endogenous sources [PMID 8278506]. Organisms that employ this pathway use the enzyme ornithine carbamoyltransferase to convert L-citrulline to L-ornithine and carbamoyl-phosphate. The latter is then broken into ammonia and CO2 in an ATP-forming reaction, catalyzed by the enzyme carbamate kinase. The ornithine carbamoyltransferase (OTC) has been identified from a T-DNA-tagged mutant of Arabidopsis and has been shown to be encoded by a gene that overlaps with another, unrelated gene (AUL1), one of the rare cases of gene convergence observed in Arabidopsis [PMID 10561504]. Ornithine carbamoyltransferase has also been cloned from other plant sources such as Pisum sativum [PMID 8914525] and Canavalia lineata [PMID 10987149] [PMID 11575720].
